L-arginine biosynthesis in Nocardioides cavernae

Class: Amino-acid biosynthesis. Proteins placed by automatic annotation (unreviewed entries).

Sub-pathway: N(2)-acetyl-L-ornithine from L-glutamate
Step 1 of 4: amino-acid N-acetyltransferase (EC 2.3.1.1); glutamate N-acetyltransferase (EC 2.3.1.35). Genes: argJ (F4692_003347, A0A7Y9H6I4)
  L-glutamate + acetyl-CoA = N-acetyl-L-glutamate + CoA + H(+) [RHEA:24292]
  N(2)-acetyl-L-ornithine + L-glutamate = N-acetyl-L-glutamate + L-ornithine [RHEA:15349]
Step 2 of 4: acetylglutamate kinase (EC 2.7.2.8). Genes: argB (F4692_003346, A0A7Y9H5A6)
  N-acetyl-L-glutamate + ATP = N-acetyl-L-glutamyl 5-phosphate + ADP [RHEA:14629]
Step 3 of 4: N-acetyl-gamma-glutamyl-phosphate reductase (EC 1.2.1.38). Genes: argC (F4692_003348, A0A7Y9KT58)
  N-acetyl-L-glutamate 5-semialdehyde + phosphate + NADP(+) = N-acetyl-L-glutamyl 5-phosphate + NADPH + H(+) [RHEA:21588]
Step 4 of 4: acetylornithine transaminase (EC 2.6.1.11). Genes: argD (F4692_003345, A0A7Y9H5A7)
  N(2)-acetyl-L-ornithine + 2-oxoglutarate = N-acetyl-L-glutamate 5-semialdehyde + L-glutamate [RHEA:18049]

Sub-pathway: carbamoyl phosphate from bicarbonate
Step 1 of 1: carbamoyl-phosphate synthase (glutamine-hydrolyzing) (EC 6.3.5.5). Genes: carA (F4692_003114, A0A7Y9H4V0)
  hydrogencarbonate + L-glutamine + 2 ATP + H2O = carbamoyl phosphate + L-glutamate + 2 ADP + phosphate + 2 H(+) [RHEA:18633]
  L-glutamine + H2O = L-glutamate + NH4(+) [RHEA:15889]
Step 1 of 1: carbamoyl-phosphate synthase (glutamine-hydrolyzing) (EC 6.3.5.5); carbamoyl-phosphate synthase (ammonia) (EC 6.3.4.16). Genes: carB (F4692_003115, A0A7Y9H4Y2)
  hydrogencarbonate + L-glutamine + 2 ATP + H2O = carbamoyl phosphate + L-glutamate + 2 ADP + phosphate + 2 H(+) [RHEA:18633]
  hydrogencarbonate + NH4(+) + 2 ATP = carbamoyl phosphate + 2 ADP + phosphate + 2 H(+) [RHEA:18029]

Sub-pathway: L-arginine from L-ornithine and carbamoyl phosphate
Step 2 of 3: argininosuccinate synthase (EC 6.3.4.5). Genes: argG (F4692_003342, A0A7Y9H5B3)
  L-citrulline + L-aspartate + ATP = 2-(N(omega)-L-arginino)succinate + AMP + diphosphate + H(+) [RHEA:10932]
Step 3 of 3: argininosuccinate lyase (EC 4.3.2.1). Genes: argH (F4692_003341, A0A7Y9H5Q0)
  2-(N(omega)-L-arginino)succinate = fumarate + L-arginine [RHEA:24020]

Not placed at a step:
Other members. Genes: argR (F4692_003343, A0A7Y9H5D4)
